SIRT7
Organism: Homo sapiens
Evidence: text mining, prediction, high-throughput screens or automatic expansion of pathway diagrams; not curated as such by hand
Identifier: Q9NRC8
Protein name: NAD-dependent protein deacetylase sirtuin-7

Text-mined or predicted regulation:
PAEP (Glycodelin) acts on SIRT7 [REACH; PMID 27511885]
GTF2IRD1 (General transcription factor II-I repeat domain-containing protein 1) induces transcription of SIRT7 [ExTRI; PMID 24113281]
Transcription factors without a cited paper, each regulates transcription of SIRT7: CTCF, EGR1, ESR1, FOS, MITF [PAZAR, DoRothEA confidence D]; E2F4, ETS1 [ARACNe-GTEx, PAZAR, DoRothEA confidence D]; KMT2A [ReMap, DoRothEA confidence D]; MAFF, MAFK [ENCODE-proximal]
Phosphorylation at Thr153 by PAEP [REACH; PMID 27511885]